MapMan bin: Coenzyme metabolism > FMN/FAD biosynthesis > FAD pyrophosphatase
Species: Physcomitrium patens
Database: MapMan bin assignment (PLAZA 5.0)
Identifier: 7.10.12
Parent bin: Coenzyme metabolism > FMN/FAD biosynthesis

Genes assigned to this bin (2):
- LOC112289210 (nudix hydrolase 23, chloroplastic)
- Pp3c3_14150
